Tetrahydrofolate biosynthesis in Neomicrococcus aestuarii

Class: Cofactor biosynthesis. Proteins placed by automatic annotation (unreviewed entries).

Sub-pathway: 2-amino-4-hydroxy-6-hydroxymethyl-7,8-dihydropteridine diphosphate from 7,8-dihydroneopterin triphosphate
Step 3 of 4: dihydroneopterin aldolase (EC 4.1.2.25). Genes: BHE16_07775 (A0A1L2ZRK1)
  7,8-dihydroneopterin = 6-hydroxymethyl-7,8-dihydropterin + glycolaldehyde [RHEA:10540]
Step 4 of 4: 2-amino-4-hydroxy-6-hydroxymethyldihydropteridine diphosphokinase (EC 2.7.6.3). Genes: BHE16_07770 (A0A1L2ZNE4)
  6-hydroxymethyl-7,8-dihydropterin + ATP = (7,8-dihydropterin-6-yl)methyl diphosphate + AMP + H(+) [RHEA:11412]

Sub-pathway: 7,8-dihydrofolate from 2-amino-4-hydroxy-6-hydroxymethyl-7,8-dihydropteridine diphosphate and 4-aminobenzoate
Step 1 of 2: dihydropteroate synthase (EC 2.5.1.15). Genes: BHE16_07780 (A0A1L2ZNG4), BHE16_08510 (A0A1L2ZPV7)
  (7,8-dihydropterin-6-yl)methyl diphosphate + 4-aminobenzoate = 7,8-dihydropteroate + diphosphate [RHEA:19949]

Sub-pathway: 5,6,7,8-tetrahydrofolate from 7,8-dihydrofolate
Step 1 of 1: dihydrofolate reductase (EC 1.5.1.3). Genes: BHE16_11265 (A0A1L2ZPU0)
  (6S)-5,6,7,8-tetrahydrofolate + NADP(+) = 7,8-dihydrofolate + NADPH + H(+) [RHEA:15009]

Not placed at a step:
Other members. Genes: BHE16_00225 (A0A1L2ZKZ3)
